One subsystem of Haecon_GEMv04 (haecon-GEM), a genome-scale metabolic model of Haemonchus contortus: 29 reactions and 20 genes.

1. S-Adenosyl-L-homocysteine hydrolase, EC 3.3.1.1
   H2O + SAH → adenosine + homocysteine  (cytosol)
   Genes: V3C99_003883
   Evidence: PMID 8093102

2. 5-methyltetrahydrofolate:L-homocysteine S-methyltransferase, EC 2.1.1.13
   5-methyl-THF + homocysteine → H+ + methionine + THF  (cytosol)
   Genes: V3C99_010919
   Evidence: PMID 7961628, 9013615

3. ATP:L-methionine S-adenosyltransferase, EC 2.5.1.6
   ATP + H2O + methionine → Pi + PPi + SAM  (cytosol)
   Genes: V3C99_009119
   Evidence: PMID 7213623

4. MAR03919, EC 3.5.1.14
   H2O + N-acetylmethionine ⇌ acetate + methionine  (cytosol)
   Genes: V3C99_001866 or V3C99_010078
   Evidence: PMID 9518469

5. Methionine Transaminase, EC 3.1.1.3
   methionine + pyruvate ⇌ alanine + 4-Methyl-Thio-Oxo-Butyrate  (cytosol)
   Evidence: PMID 1770796, 3689352, 7848263, 619045

6. Methionine Decarboxylase, EC 3.1.1.3
   H+ + 4-Methyl-Thio-Oxo-Butyrate → CO2 + 3-Methyl-Thio-Propionate  (cytosol)
   Evidence: PMID 100496, 619045

7. MAR03920, EC 3.1.1.2
   H2O + homocysteine-thiolactone ⇌ H+ + homocysteine  (cytosol)
   Genes: V3C99_006365 or V3C99_006366
   Evidence: PMID 12234471, 11226414

8. Formation of Homocystine
   2 GSH + L-Homocystine ⇌ GSSG + 2 homocysteine  (cytosol)
   Evidence: PMID 6808450, 24302617

9. MAR08682
   cystine + 2 GSH ⇌ 2 cysteine + GSSG  (cytosol)

10. L-Cysteine:2-oxoglutarate aminotransferase, EC 2.6.1.1, 2.6.1.3
   AKG + cysteine ⇌ glutamate + mercaptopyruvate  (cytosol)
   Genes: V3C99_004410 or V3C99_016521
   Evidence: PMID 7426616, 7719646

11. MAR05391, EC 2.6.1.5
   4-methylthio-2-oxobutanoic acid + glutamate → AKG + methionine  (cytosol)
   Genes: V3C99_009466

12. L-cysteate:2-oxoglutarate aminotransferase, EC 2.6.1.1, 2.6.1.3
   3-sulfopyruvate + glutamate ⇌ AKG + L-cysteate  (cytosol)
   Genes: V3C99_004410 or V3C99_016521

13. 3-Mercaptolactate:NAD+ oxidoreductase, EC 1.1.1.27
   3-mercaptolactate + NAD+ ⇌ H+ + mercaptopyruvate + NADH  (cytosol)
   Genes: V3C99_013569 or V3C99_013570

14. MAR03995, EC 1.8.1.9
   cystine + H+ + NADPH ⇌ 2 cysteine + NADP+  (cytosol)
   Genes: V3C99_009732
   Evidence: PMID 18042542

15. L-cysteine:NAD+ oxidoreductase, EC 1.8.1.6
   cystine + H+ + NADH ⇌ 2 cysteine + NAD+  (cytosol)

16. MAR08685
   3-mercaptolactate + cysteine + NAD+ → 3-mercaptolactate-cysteine-disulfide + H+ + NADH  (cytosol)

17. Formation of Sulfocysteine
   cysteine + H+ + sulfite ⇌ S-Sulfo-L-Cysteine  (cytosol)
   Evidence: PMID 2621485

18. S-Adenosyl-L-methionine:DNA (cytosine-5-)-methyltransferase, EC 2.1.1.37
   DNA + SAM → DNA-5-methylcytosine + H+ + SAH  (cytosol)
   Genes: V3C99_008027

19. Sulfite:oxygen oxidoreductase, EC 1.8.3.1
   H2O + O2 + sulfite → H2O2 + sulfate  (mitochondria)
   Genes: V3C99_007944
   Evidence: PMID 12763039, 16475804, 17459792

20. S-methyl-5-thio-D-ribulose-1-phosphate hydro-lyase, EC 4.2.1.109
   S-methyl-5-thio-D-ribulose-1-phosphate → 2,3-diketo-5-methylthiopentyl-1-phosphate + H2O  (cytosol)
   Genes: V3C99_017648

21. Acireductone Synthase, EC 3.1.3.77
   2,3-diketo-5-methylthiopentyl-1-phosphate + H2O → 1,2-dihydroxy-5-(methylthio)pent-1-en-3-one + Pi  (cytosol)
   Genes: V3C99_008368
   Evidence: PMID 21749716

22. 1,2-dihydroxy-5-(methylthio)pent-1-en-3-one:oxygen oxidoreductase (formate- and CO-forming), EC 1.13.11.53
   1,2-dihydroxy-5-(methylthio)pent-1-en-3-one + O2 → 3-(methylthio)propionic acid + CO + formate + 2 H+  (cytosol)
   Genes: V3C99_013463

23. Acireductone Dixoygenase 1, EC 1.13.11.54
   1,2-dihydroxy-5-(methylthio)pent-1-en-3-one + O2 → 4-methylthio-2-oxobutanoic acid + formate + 2 H+  (cytosol)
   Genes: V3C99_013463
   Evidence: PMID 21749716

24. (R)-2-hydroxyacid:NAD+ oxidoreductase, EC 1.1.1.37
   (S)-3-sulfolactate + NAD+ ⇌ 3-sulfopyruvate + H+ + NADH  (cytosol)
   Genes: V3C99_016268

25. (R)-2-hydroxyacid:NAD+ oxidoreductase, EC 1.1.1.37
   (S)-3-sulfolactate + NAD+ ⇌ 3-sulfopyruvate + H+ + NADH  (mitochondria)
   Genes: V3C99_000087

26. L-cysteate:2-oxoglutarate aminotransferase, EC 2.6.1.1, 2.6.1.3
   3-sulfopyruvate + glutamate ⇌ AKG + L-cysteate  (mitochondria)
   Genes: V3C99_004410

27. L-Cysteine:2-oxoglutarate aminotransferase, EC 2.6.1.1
   AKG + cysteine ⇌ glutamate + mercaptopyruvate  (mitochondria)
   Genes: V3C99_004410

28. S-adenosyl-L-methionine:DNA (cytosine-5-)-methyltransferase, EC 2.1.1.37
   DNA + SAM → DNA-5-methylcytosine + H+ + SAH  (nucleus)
   Genes: V3C99_008027

29. Hypotaurine Oxidase, Extracellular
   O2 + 2 hypotaurine → 2 taurine  (extracellular)

Genes: V3C99_009119, V3C99_003883, V3C99_004410, V3C99_016521, V3C99_010919, V3C99_001866, V3C99_010078, V3C99_006365, V3C99_006366, V3C99_009732, V3C99_008027, V3C99_007944, V3C99_017648, V3C99_008368, V3C99_013463, V3C99_009466, V3C99_013569, V3C99_013570, V3C99_016268, V3C99_000087

Subsystem: Cysteine and methionine metabolism